Organism: Amycolatopsis endophytica. Proteins placed by automatic annotation (unreviewed entries).

Member: glutamate--cysteine ligase (EC 6.3.2.2). Genes: egtA (HNR02_005538, A0A853B9Y0)
  L-cysteine + L-glutamate + ATP = gamma-L-glutamyl-L-cysteine + ADP + phosphate + H(+) [RHEA:13285]
Member: L-histidine N(alpha)-methyltransferase (EC 2.1.1.44). Genes: egtD (HNR02_005535, A0A853BAX3)
  L-histidine + 3 S-adenosyl-L-methionine = hercynine + 3 S-adenosyl-L-homocysteine + 3 H(+) [RHEA:38471]
Member: gamma-glutamyl hercynylcysteine S-oxide synthase (EC 1.14.99.50). Genes: egtB (HNR02_005537, A0A853BBN0)
  gamma-L-glutamyl-L-cysteine + hercynine + O2 = gamma-L-glutamyl-hercynylcysteine S-oxide + H2O [RHEA:42672]
Member: gamma-glutamyl hercynylcysteine S-oxide hydrolase (EC 3.5.1.118). Genes: egtC (HNR02_005536, A0A853BBV9)
  gamma-L-glutamyl-hercynylcysteine S-oxide + H2O = S-(hercyn-2-yl)-L-cysteine S-oxide + L-glutamate [RHEA:42684]

Pathway: ergothioneine biosynthesis (amino-acid biosynthesis) in Amycolatopsis endophytica.
